Metabolic network seed_Seed243277_1 of Vibrio cholerae serotype O1 (strain ATCC 39315 / El Tor Inaba N16961): one group of reactions.

- protoheme ferro-lyase (protoporphyrin-forming) (rxn00224): Protoporphyrin + Fe(2+) <=> heme b + 2 H(+) [cytoplasm]. Genes: peg.4114
- S-Adenosyl-L-methionine:uroporphyrin-III C-methyltransferase (rxn02056): siroheme + 2 H(+) <=> Fe(2+) + sirohydrochlorin [cytoplasm]. Genes: peg.1348

Group: Lyases: other lyases (EC 4.99)
